Pathway: Hepatitis C - Ursus maritimus (polar bear)
KEGG pathway umr05160
Organism: Ursus maritimus (polar bear) (Eukaryotes > Animals > Mammals > Carnivora)
Derived from the reference map by orthology, which does not show that the pathway is active here.
Class: Human Diseases > Infectious disease: viral

Hepatitis C virus (HCV) is a major cause of chronic liver disease. The HCV employ several strategies to perturb host cell immunity. After invasion, HCV RNA genome functions directly as an mRNA in the cytoplasm of the host cell and forms membrane-associated replication complexes along with non-structural proteins. Viral RNA can trigger the RIG-I pathway and interferon production during this process. Translated HCV protein products regulate immune response to inhibit the action of interferon. HCV core and NS5A proteins appear to be the most important molecules with regulatory functions that modulate transcription, cellular proliferation, and apoptosis.

Interactions and regulation (reference wiring, genes placed by orthology):
* Key: -> activation, -| inhibition, => induced expression, =| repressed expression, --- binding, -+- dissociation, ..> indirect effect, -/- lost interaction, ... state change.
* 2-5A -> OAS1/103661290 [OAS]; RNASEL
* RIGI -> MAVS
* MAVS -> CHUK/IKBKB/IKBKG (indirect effect)
* MAVS --- TRAF3
* TRAF3 -> the complex of TBK1 + IKBKE (indirect effect)
* the complex of TBK1 + IKBKE -> IRF3/IRF7 (phosphorylation)
* IRF3/IRF7 => IFNB1 group (IFNB1, 103662147 [IFNA], 103662148 [IFNA], 103662149 [IFNA], 103666985 [IFNA], 103680385 [IFNA], 103680386 [IFNA], 121103043 [IFNA]); IFNG; TNF; CXCL10
* CHUK/IKBKB/IKBKG phosphorylates NFKBIA
* NFKB1/RELA -+- NFKBIA
* NFKB1/RELA => TNF; CXCL10
* EIF2AK1 group (EIF2AK1, EIF2AK2, EIF2AK3, EIF2AK4) -> 103661943 [IFIT1]; EIF2S1
* EIF2AK1 group -> CHUK/IKBKB/IKBKG (phosphorylation)
* 103661943 [IFIT1] -| EIF3E
* TLR3 -> TICAM1
* TICAM1 -> TRAF3; the complex of TRAF6 + RIPK1
* IFNB1 group -> the complex of IFNAR1 + IFNAR2
* the complex of IFNAR1 + IFNAR2 --- JAK1/TYK2
* JAK1/TYK2 -> STAT1/STAT2 (phosphorylation)
* STAT1/STAT2 --- IRF9
* IRF9 => OAS1/103661290 [OAS]; EIF2AK1 group; 103661943 [IFIT1]; IRF7; 103680723 [MX]/103680726 [MX]; RSAD2
* SOCS3 -| STAT1/STAT2
* EGF -> EGFR
* EGFR --- GRB2
* GRB2 --- SOS2/SOS1
* SOS2/SOS1 -> HRAS group (HRAS, KRAS, NRAS, 103669173 [HRAS])
* HRAS group -> BRAF/RAF1/ARAF
* BRAF/RAF1/ARAF -> MAP2K1/MAP2K2
* MAP2K1/MAP2K2 -> MAPK3/MAPK1 (phosphorylation)
* PIK3R1 group (PIK3R1, PIK3R3, PIK3R2, PIK3CD, PIK3CA, PIK3CB) -> Phosphatidylinositol-3,4,5-trisphosphate
* Phosphatidylinositol-3,4,5-trisphosphate -> AKT2/AKT3/AKT1 (phosphorylation)
* AKT2/AKT3/AKT1 -| GSK3B; BAD; CDKN1A (phosphorylation)
* GSK3B -| CTNNB1
* PPP2R1A group (PPP2R1A, PPP2R1B, PPP2R2C, PPP2R2D, PPP2R2B, PPP2R2A, PPP2CB, PPP2CA) -| STAT1/STAT2 (indirect effect)
* PIAS1 -| STAT1/STAT2
* YWHAZ group (YWHAZ, YWHAB, YWHAQ, YWHAG, YWHAH, 103681664 [YWHAB_Q_Z], 103667175 [YWHAE]) -| BRAF/RAF1/ARAF
* TNF -> TNFRSF1A
* TNFRSF1A --- TRADD
* TRADD -> TRAF2; FADD
* TRAF2 -> CHUK/IKBKB/IKBKG (indirect effect)
* CHUK/IKBKB/IKBKG -> NFKBIA
* FADD -> CASP8
* CASP8 -> BID; CASP3
* BID -> BAX; BAK1
* BAK1 -> 103658902 [CYC]/103662923 [CYC]/121104237 [CYC]
* 103658902 [CYC]/103662923 [CYC]/121104237 [CYC] -> CASP9
* CASP9 -> CASP3
* BAX -> 103658902 [CYC]/103662923 [CYC]/121104237 [CYC]
* TP53 => CDKN1A
* CDKN1A -| CDK2/CDK4/CDK6
* CDK2/CDK4/CDK6 -> RB1
* RB1 -+- E2F1/E2F2/E2F3
* PSME3/103658259 [PSME3] -> the complex of RXRA + NR1H3
* the complex of RXRA + NR1H3 => CCND1; CDK4; MYC
* the complex of RXRA + PPARA => CCND1; CDK4; MYC
* FASLG -> FAS
* FAS -> FADD
* APAF1 --- CASP9

Genes:
* STAT2 (103656206): signal transducer and activator of transcription 2 isoform X1 [K11221]
* TNFRSF1A (103656234): tumor necrosis factor receptor superfamily member 1A isoform X1 [K03158]
* CDK4 (103656694): cyclin-dependent kinase 4 [K02089; EC 2.7.11.22]
* TRAF3 (103656774): TNF receptor-associated factor 3 isoform X1 [K03174]
* TBK1 (103656833): serine/threonine-protein kinase TBK1 isoform X1 [K05410; EC 2.7.11.10]
* IFNG (103656858): interferon gamma [K04687]
* BAX (103657107): apoptosis regulator BAX isoform X1 [K02159]
* IRF3 (103657131): interferon regulatory factor 3 [K05411]
* PPP2R1A (103657330): serine/threonine-protein phosphatase 2A 65 kDa regulatory subunit A alpha isoform isoform X5 [K03456]
* CLDN10 (103657652): claudin-10 isoform X1 [K06087]
* MAPK3 (103657827): mitogen-activated protein kinase 3 isoform X1 [K04371; EC 2.7.11.24]
* RSAD2 (103658038): radical S-adenosyl methionine domain-containing protein 2 [K15045]
* 103658259: proteasome activator subunit 3 (PA28 gamma) [K06698]
* PPP2R2C (103658340): protein phosphatase 2, regulatory subunit B, gamma [K04354]
* PPP2R2D (103658377): serine/threonine-protein phosphatase 2A 55 kDa regulatory subunit B delta isoform isoform X3 [K04354]
* CLDN12 (103658703): claudin-12 [K06087]
* CDK6 (103658796): cyclin-dependent kinase 6 [K02091; EC 2.7.11.22]
* 103658902: cytochrome c [K08738]
* CHUK (103658916): inhibitor of nuclear factor kappa-B kinase subunit alpha [K04467; EC 2.7.11.10]
* PPP2CB (103659105): serine/threonine-protein phosphatase 2A catalytic subunit beta isoform [K04382; EC 3.1.3.16]
* TRAF6 (103659308): TNF receptor-associated factor 6 [K03175; EC 2.3.2.27]
* CASP8 (103659742): caspase-8 isoform X1 [K04398; EC 3.4.22.61]
* STAT1 (103659933): signal transducer and activator of transcription 1-alpha/beta isoform X1 [K11220]
* APAF1 (103660136): LOW QUALITY PROTEIN: apoptotic protease-activating factor 1 [K02084]
* TP53 (103660368): cellular tumor antigen p53 isoform X1 [K04451]
* CLDN7 (103660466): claudin-7 [K06087]
* CLDN20 (103660868): claudin-20 [K06087]
* AKT2 (103661038): RAC-beta serine/threonine-protein kinase isoform X1 [K04456; EC 2.7.11.1]
* SCARB1 (103661123): scavenger receptor class B member 1 isoform X1 [K13885]
* OAS1 (103661196): 2'-5'-oligoadenylate synthase 1 [K14216; EC 2.7.7.84]
* 103661290: 2'-5'-oligoadenylate synthase 3 [K14216; EC 2.7.7.84]
* YWHAZ (103661509): 14-3-3 protein zeta/delta [K16197]
* EIF3E (103661549): eukaryotic translation initiation factor 3 subunit E [K03250]
* MYC (103661697): myc proto-oncogene protein isoform X1 [K04377]
* EGF (103661742): pro-epidermal growth factor isoform X2 [K04357]
* FAS (103661934): tumor necrosis factor receptor superfamily member 6 [K04390]
* 103661943: interferon-induced protein with tetratricopeptide repeats 1 [K14217]
* 103662147: interferon alpha [K05414]
* 103662148: interferon alpha [K05414]
* 103662149: interferon alpha [K05414]
* IFNB1 (103662150): interferon beta [K05415]
* CLDN25 (103662524): putative claudin-25 [K06087]
* PPP2R1B (103662531): serine/threonine-protein phosphatase 2A 65 kDa regulatory subunit A beta isoform isoform X1 [K03456]
* 103662923: cytochrome c [K08738]
* JAK1 (103663059): tyrosine-protein kinase JAK1 [K11217; EC 2.7.10.2]
* PIK3R1 (103663617): phosphatidylinositol 3-kinase regulatory subunit alpha isoform X3 [K02649]
* PPP2R2B (103663691): serine/threonine-protein phosphatase 2A 55 kDa regulatory subunit B beta isoform isoform X1 [K04354]
* OCLN (103663872): occludin isoform X1 [K06088]
* ARAF (103664348): serine/threonine-protein kinase A-Raf [K08845; EC 2.7.11.1]
* RIPK1 (103664964): receptor-interacting serine/threonine-protein kinase 1 [K02861; EC 2.7.11.1]
* KRAS (103665244): GTPase KRas isoform X1 [K07827]
* CXCL10 (103665330): C-X-C motif chemokine 10 [K12671]
* SOS2 (103665409): son of sevenless homolog 2 isoform X1 [K03099]
* BAK1 (103665481): bcl-2 homologous antagonist/killer [K14021]
* CDKN1A (103665536): cyclin-dependent kinase inhibitor 1 isoform X1 [K06625]
* GRB2 (103665736): growth factor receptor-bound protein 2 [K04364]
* SOCS3 (103665967): suppressor of cytokine signaling 3 [K04696]
* NFKBIA (103666055): NF-kappa-B inhibitor alpha [K04734]
* CASP9 (103666628): caspase-9 isoform X2 [K04399; EC 3.4.22.62]
* AKT3 (103666688): RAC-gamma serine/threonine-protein kinase isoform X1 [K04456; EC 2.7.11.1]
* E2F2 (103666789): transcription factor E2F2 isoform X1 [K09389]
* PIK3CD (103666874): phosphatidylinositol 4,5-bisphosphate 3-kinase catalytic subunit delta isoform [K00922; EC 2.7.1.153]
* 103666985: interferon alpha [K05414]
* RIGI (103667020): antiviral innate immune response receptor RIG-I isoform X1 [K12646; EC 5.6.2.6]
* 103667175: 14-3-3 protein epsilon [K06630]
* CLDN34 (103668088): claudin-34 [K06087]
* FASLG (103668115): tumor necrosis factor ligand superfamily member 6 [K04389]
* CLDN9 (103668507): claudin-9 [K06087]
* CLDN6 (103668508): claudin-6 [K06087]
* CLDN2 (103668919): claudin-2 [K06087]
* BRAF (103669103): serine/threonine-protein kinase B-raf isoform X1 [K04365; EC 2.7.11.1]
* 103669173: LOW QUALITY PROTEIN: GTPase HRas-like [K02833]
* MAPK1 (103669286): mitogen-activated protein kinase 1 [K04371; EC 2.7.11.24]
* NRAS (103669422): GTPase NRas [K07828]
* RAF1 (103669540): RAF proto-oncogene serine/threonine-protein kinase isoform X1 [K04366; EC 2.7.11.1]
* YWHAB (103669726): 14-3-3 protein beta/alpha [K16197]
* EIF2AK1 (103670096): eukaryotic translation initiation factor 2-alpha kinase 1 [K16194; EC 2.7.11.1]
* CLDN15 (103670199): claudin-15 isoform X1 [K06087]
* YWHAG (103670210): 14-3-3 protein gamma [K16198]
* CLDN3 (103670226): claudin-3 [K06087]
* CLDN4 (103670227): claudin-4 [K06087]
* PIK3R3 (103670766): phosphatidylinositol 3-kinase regulatory subunit gamma [K02649]
* CLDN19 (103670827): claudin-19 isoform X1 [K06087]
* IKBKE (103671004): inhibitor of nuclear factor kappa-B kinase subunit epsilon isoform X1 [K07211; EC 2.7.11.10]
* HRAS (103671035): GTPase HRas isoform X3 [K02833]
* CD81 (103671059): CD81 antigen [K06508]
* FADD (103671072): FAS-associated death domain protein [K02373]
* IRF7 (103671092): LOW QUALITY PROTEIN: interferon regulatory factor 7 [K09447]
* CCND1 (103671139): G1/S-specific cyclin-D1 [K04503]
* EIF2AK2 (103671577): interferon-induced, double-stranded RNA-activated protein kinase [K16195; EC 2.7.11.1]
* EIF2AK3 (103671855): eukaryotic translation initiation factor 2-alpha kinase 3 [K08860; EC 2.7.11.1]
* SOS1 (103671891): son of sevenless homolog 1 isoform X1 [K03099]
* EIF2S1 (103671936): eukaryotic translation initiation factor 2 subunit 1 [K03237]
* NR1H3 (103672313): oxysterols receptor LXR-alpha isoform X2 [K08536]
* RNASEL (103672422): LOW QUALITY PROTEIN: 2-5A-dependent ribonuclease [K01165]
* STAT3 (103672573): signal transducer and activator of transcription 3 isoform X1 [K04692]
* PSME3 (103672590): proteasome activator complex subunit 3 [K06698]
* CLDN17 (103673083): claudin-17 [K06087]
* CLDN8 (103673084): claudin-8 [K06087]
* IFNAR2 (103673110): interferon alpha/beta receptor 2 isoform X2 [K05131]
* IFNAR1 (103673220): interferon alpha/beta receptor 1 isoform X1 [K05130]
* CLDN14 (103673231): claudin-14 [K06087]
* PPP2R2A (103673291): serine/threonine-protein phosphatase 2A 55 kDa regulatory subunit B alpha isoform isoform X1 [K04354]
* EIF2AK4 (103673470): eIF-2-alpha kinase GCN2 isoform X1 [K16196; EC 2.7.11.1]
* TRADD (103673673): tumor necrosis factor receptor type 1-associated DEATH domain protein isoform X1 [K03171]
* PPARA (103674025): peroxisome proliferator-activated receptor alpha isoform X1 [K07294]
* MAVS (103674396): mitochondrial antiviral-signaling protein [K12648]
* E2F1 (103674455): transcription factor E2F1 [K17454]
* EGFR (103674660): epidermal growth factor receptor [K04361; EC 2.7.10.1]
* YWHAQ (103675032): 14-3-3 protein theta [K16197]
* PIK3R2 (103675162): phosphatidylinositol 3-kinase regulatory subunit beta [K02649]
* TRAF2 (103675245): TNF receptor-associated factor 2 isoform X1 [K03173; EC 2.3.2.27]
* BID (103675694): BH3-interacting domain death agonist [K04726]
* CLDN16 (103676021): LOW QUALITY PROTEIN: claudin-16 [K06087]
* CLDN1 (103676022): claudin-1 [K06087]
* PIK3CA (103676125): phosphatidylinositol 4,5-bisphosphate 3-kinase catalytic subunit alpha isoform [K00922; EC 2.7.1.153]
* CLDN11 (103676154): claudin-11 [K06087]
* AKT1 (103676878): RAC-alpha serine/threonine-protein kinase [K04456; EC 2.7.11.1]
* IKBKB (103677059): inhibitor of nuclear factor kappa-B kinase subunit beta [K07209; EC 2.7.11.10]
* RB1 (103677688): retinoblastoma-associated protein [K06618]
* NFKB1 (103677947): nuclear factor NF-kappa-B p105 subunit isoform X1 [K02580]
* E2F3 (103678383): transcription factor E2F3 isoform X1 [K06620]
* PIK3CB (103678592): phosphatidylinositol 4,5-bisphosphate 3-kinase catalytic subunit beta isoform isoform X1 [K00922; EC 2.7.1.153]
* LDLR (103678713): low-density lipoprotein receptor [K12473]
* TYK2 (103678725): non-receptor tyrosine-protein kinase TYK2 isoform X1 [K11219; EC 2.7.10.2]
* CLDN18 (103678739): claudin-18 isoform X2 [K06087]
* GSK3B (103678785): glycogen synthase kinase-3 beta isoform X2 [K03083; EC 2.7.11.26]
* PIAS1 (103679050): E3 SUMO-protein ligase PIAS1 [K04706; EC 2.3.2.-]
* MAP2K1 (103679064): dual specificity mitogen-activated protein kinase kinase 1 [K04368; EC 2.7.12.2]
* IRF9 (103679279): LOW QUALITY PROTEIN: interferon regulatory factor 9 [K04693]
* BAD (103679423): bcl2-associated agonist of cell death [K02158]
* RELA (103679584): transcription factor p65 [K04735]
* IKBKG (103679680): NF-kappa-B essential modulator isoform X1 [K07210]
* CLDN22 (103679726): claudin-22 [K06087]
* RXRA (103679944): retinoic acid receptor RXR-alpha isoform X1 [K08524]
* CTNNB1 (103680384): catenin beta-1 [K02105]
* 103680385: interferon alpha [K05414]
* 103680386: interferon alpha [K05414]
* 103680723: interferon-induced GTP-binding protein Mx [K14754]
* 103680726: interferon-induced GTP-binding protein Mx [K14754]
* TLR3 (103680971): toll-like receptor 3 [K05401]
* CASP3 (103680991): caspase-3 isoform X1 [K02187; EC 3.4.22.56]
* YWHAH (103681113): 14-3-3 protein eta [K16198]
* 103681664: 14-3-3 protein beta/theta/zeta [K16197]
* MAP2K2 (103681834): dual specificity mitogen-activated protein kinase kinase 2 [K04369; EC 2.7.12.2]
* TICAM1 (103681847): TIR domain-containing adapter molecule 1 [K05842]
* TNF (103682322): tumor necrosis factor [K03156]
* CDK2 (103682503): cyclin-dependent kinase 2 isoform X1 [K02206; EC 2.7.11.22]
* CLDN5 (121099919): LOW QUALITY PROTEIN: claudin-5 [K06087]
* PPP2CA (121100753): serine/threonine-protein phosphatase 2A catalytic subunit alpha isoform [K04382; EC 3.1.3.16]
* 121103043: interferon alpha [K05414]
* 121104237: cytochrome c [K08738]
* CLDN23 (121105626): claudin-23 [K06087]

Compounds on the reference map, across all species:
Phosphatidylinositol-3,4,5-trisphosphate; 2-5A

Diseases:
* Hepatitis C (H00413)

Related pathways:
* PPAR signaling pathway; MAPK signaling pathway; Endocytosis; Apoptosis; Cell adhesion molecules; Toll-like receptor signaling pathway; RIG-I-like receptor signaling pathway; JAK-STAT signaling pathway; TNF signaling pathway
